AGORA2 Klebsiella pneumoniae ERR2221118: Transport, periplasmatic (part 1 of 2)
Organism: Klebsiella pneumoniae ERR2221118
444 reactions.
Reactions are grouped by the subsystem they have in other AGORA2 strains.

1. (S)-propane-1,2-diol diffusion extracellular to periplasm
   (S)-propane-1,2-diol [extracellular] <-> (S)-propane-1,2-diol [periplasm]

2. S-Propane-1,2-diol facilitated transport, periplasmatic
   (S)-propane-1,2-diol [periplasm] <-> (S)-propane-1,2-diol [cytoplasm]

3. Propane-1,3-diol diffusion extracellular to periplasm
   Propane-1,3-diol [extracellular] <-> Propane-1,3-diol [periplasm]

4. 1,3-propanediol transporter via diffusion, periplasmatic
   Propane-1,3-diol [periplasm] <-> Propane-1,3-diol [cytoplasm]

5. 1,5-Diaminopentane diffusion extracellular to periplasm
   1,5-Diaminopentane [extracellular] <-> 1,5-Diaminopentane [periplasm]

6. Lysine/Cadaverine antiporter, periplasmatic
   1,5-Diaminopentane [cytoplasm] + proton [periplasm] + L-lysine [periplasm] <-> 1,5-Diaminopentane [periplasm] + proton [cytoplasm] + L-lysine [cytoplasm]

7. L-lysine reversible transport via proton symport, periplasmatic
   proton [periplasm] + L-lysine [periplasm] <-> proton [cytoplasm] + L-lysine [cytoplasm]

8. L-lysine transport out via proton antiport (cytoplasm to extracellular), periplasmatic
   proton [periplasm] + L-lysine [cytoplasm] -> proton [cytoplasm] + L-lysine [periplasm]

9. L-lysine diffusion extracellular to periplasm
   L-lysine [extracellular] <-> L-lysine [periplasm]

10. L-lysine transport via ABC system, periplasmatic, EC 3.6.3.21
   ATP [cytoplasm] + Water [cytoplasm] + L-lysine [periplasm] -> ADP [cytoplasm] + proton [cytoplasm] + L-lysine [cytoplasm] + hydrogenphosphate [cytoplasm]

11. 1,5-Diaminopentane (cadaverine) export, periplasmatic
   1,5-Diaminopentane [cytoplasm] -> 1,5-Diaminopentane [periplasm]

12. meso-2,6-Diaminoheptanedioate diffusion extracellular to periplasm
   meso-2,6-Diaminoheptanedioate [extracellular] <-> meso-2,6-Diaminoheptanedioate [periplasm]

13. meso-2,6-Diaminoheptanedioate transport via proton symport, reversible, periplasmatic
   meso-2,6-Diaminoheptanedioate [periplasm] + proton [periplasm] <-> meso-2,6-Diaminoheptanedioate [cytoplasm] + proton [cytoplasm]

14. 2-Dehydro-3-deoxy-D-gluconate diffusion extracellular to periplasm
   2-Dehydro-3-deoxy-D-gluconate [extracellular] <-> 2-Dehydro-3-deoxy-D-gluconate [periplasm]

15. 2-dehydro-3-deoxy-D-gluconate transport via proton symport, reversible, periplasmatic
   2-Dehydro-3-deoxy-D-gluconate [periplasm] + proton [periplasm] <-> 2-Dehydro-3-deoxy-D-gluconate [cytoplasm] + proton [cytoplasm]

16. 2-Hydroxyphenylacetate diffusion extracellular to periplasm
   2-Hydroxyphenylacetate [extracellular] <-> 2-Hydroxyphenylacetate [periplasm]

17. 2-Hydroxyphenylacetate transport in via proton symport reversible, periplasmatic
   2-Hydroxyphenylacetate [periplasm] + proton [periplasm] <-> 2-Hydroxyphenylacetate [cytoplasm] + proton [cytoplasm]

18. (3,4-dihydroxyphenyl)acetate diffusion extracellular to periplasm
   (3,4-dihydroxyphenyl)acetate [extracellular] <-> (3,4-dihydroxyphenyl)acetate [periplasm]

19. (3,4-dihydroxyphenyl)acetate transport in via proton symport reversible, periplasmatic
   (3,4-dihydroxyphenyl)acetate [periplasm] + proton [periplasm] <-> (3,4-dihydroxyphenyl)acetate [cytoplasm] + proton [cytoplasm]

20. 3-Hydroxyphenylacetate diffusion extracellular to periplasm
   3-Hydroxyphenylacetate [extracellular] <-> 3-Hydroxyphenylacetate [periplasm]

21. 3-Hydroxyphenylacetate transport in via proton symport reversible, periplasmatic
   3-Hydroxyphenylacetate [periplasm] + proton [periplasm] <-> 3-Hydroxyphenylacetate [cytoplasm] + proton [cytoplasm]

22. 4-Aminobutanoate diffusion extracellular to periplasm
   4-Aminobutanoate [extracellular] <-> 4-Aminobutanoate [periplasm]

23. Transport of 4-Aminobutyrate  via Proton Symport, Reversible, periplasmatic
   4-Aminobutanoate [periplasm] + proton [periplasm] <-> 4-Aminobutanoate [cytoplasm] + proton [cytoplasm]

24. (4-hydroxyphenyl)acetaldehyde diffusion extracellular to periplasm
   (4-hydroxyphenyl)acetaldehyde [extracellular] <-> (4-hydroxyphenyl)acetaldehyde [periplasm]

25. (4-hydroxyphenyl)acetaldehyde transport in via proton symport reversible, periplasmatic
   (4-hydroxyphenyl)acetaldehyde [periplasm] + proton [periplasm] <-> (4-hydroxyphenyl)acetaldehyde [cytoplasm] + proton [cytoplasm]

26. L-arabinitol diffusion extracellular to periplasm
   L-arabinitol [extracellular] <-> L-arabinitol [periplasm]

27. L-Arabitol Transport in via Proton Symporter, periplasmatic
   L-arabinitol [periplasm] + proton [periplasm] <-> L-arabinitol [cytoplasm] + proton [cytoplasm]

28. acetaldehyde diffusion extracellular to periplasm
   Acetaldehyde [extracellular] <-> Acetaldehyde [periplasm]

29. Acetaldehyde Reversible Transport, periplasmatic
   Acetaldehyde [periplasm] <-> Acetaldehyde [cytoplasm]

30. N-acetyl-D-glucosamine diffusion extracellular to periplasm
   N-acetyl-D-glucosamine [extracellular] <-> N-acetyl-D-glucosamine [periplasm]

31. N-Acetyl-D-glucosamine transport via PEP:Pyr PTS, periplasmatic
   N-acetyl-D-glucosamine [periplasm] + Phosphoenolpyruvate [cytoplasm] -> N-acetyl-D-glucosamine 6-phosphate(2-) [cytoplasm] + Pyruvate [cytoplasm]

32. (R)-Acetoin diffusion extracellular to periplasm
   (R)-Acetoin [extracellular] <-> (R)-Acetoin [periplasm]

33. R acetoin diffusion, periplasmatic
   (R)-Acetoin [periplasm] <-> (R)-Acetoin [cytoplasm]

34. acetate diffusion extracellular to periplasm
   Acetate [extracellular] <-> Acetate [periplasm]

35. acetate transporter, periplasmatic
   Acetate [periplasm] <-> Acetate [cytoplasm]

36. Adenosine diffusion extracellular to periplasm
   Adenosine [extracellular] <-> Adenosine [periplasm]

37. Adenosine Transport Cnt3, periplasmatic
   Adenosine [periplasm] + proton [periplasm] <-> Adenosine [cytoplasm] + proton [cytoplasm]

38. Adenosylcobalamin diffusion extracellular to periplasm
   Adenosylcobalamin [extracellular] <-> Adenosylcobalamin [periplasm]

39. Adenosylcobalamin transport via ABC system, periplasmatic
   Adenosylcobalamin [periplasm] + ATP [cytoplasm] + Water [cytoplasm] -> Adenosylcobalamin [cytoplasm] + ADP [cytoplasm] + proton [cytoplasm] + hydrogenphosphate [cytoplasm]

40. Release of B12 by SIMPle Diffusion, periplasmatic
   Adenosylcobalamin [cytoplasm] -> Adenosylcobalamin [periplasm]

41. 2-Oxoglutarate diffusion extracellular to periplasm
   2-Oxoglutarate [extracellular] <-> 2-Oxoglutarate [periplasm]

42. 2-oxoglutarate reversible transport via symport, periplasmatic
   2-Oxoglutarate [periplasm] + proton [periplasm] <-> 2-Oxoglutarate [cytoplasm] + proton [cytoplasm]

43. L-alanyl-L-aspartate diffusion extracellular to periplasm
   L-alanyl-L-aspartate [extracellular] <-> L-alanyl-L-aspartate [periplasm]

44. L-alanyl-L-aspartate transport via ABC system, periplasmatic
   L-alanyl-L-aspartate [periplasm] + ATP [cytoplasm] + Water [cytoplasm] -> ADP [cytoplasm] + L-alanyl-L-aspartate [cytoplasm] + proton [cytoplasm] + hydrogenphosphate [cytoplasm]

45. L-alanyl-L-glutamine diffusion extracellular to periplasm
   L-alanyl-L-glutamine [extracellular] <-> L-alanyl-L-glutamine [periplasm]

46. L-alanyl-L-glutamine transport via ABC system, periplasmatic
   L-alanyl-L-glutamine [periplasm] + ATP [cytoplasm] + Water [cytoplasm] -> ADP [cytoplasm] + L-alanyl-L-glutamine [cytoplasm] + proton [cytoplasm] + hydrogenphosphate [cytoplasm]

47. L-alanyl-L-glutamate diffusion extracellular to periplasm
   L-alanyl-L-glutamate [extracellular] <-> L-alanyl-L-glutamate [periplasm]

48. L-alanyl-L-glutamate transport via ABC system, periplasmatic
   L-alanyl-L-glutamate [periplasm] + ATP [cytoplasm] + Water [cytoplasm] -> ADP [cytoplasm] + L-alanyl-L-glutamate [cytoplasm] + proton [cytoplasm] + hydrogenphosphate [cytoplasm]

49. L-alanylglycine diffusion extracellular to periplasm
   L-alanylglycine [extracellular] <-> L-alanylglycine [periplasm]

50. L-alanylglycine transport via ABC system, periplasmatic
   L-alanylglycine [periplasm] + ATP [cytoplasm] + Water [cytoplasm] -> ADP [cytoplasm] + L-alanylglycine [cytoplasm] + proton [cytoplasm] + hydrogenphosphate [cytoplasm]

51. L-alanyl-L-histidine diffusion extracellular to periplasm
   L-alanyl-L-histidine [extracellular] <-> L-alanyl-L-histidine [periplasm]

52. L-alanyl-L-histidine transport via ABC system, periplasmatic
   L-alanyl-L-histidine [periplasm] + ATP [cytoplasm] + Water [cytoplasm] -> ADP [cytoplasm] + L-alanyl-L-histidine [cytoplasm] + proton [cytoplasm] + hydrogenphosphate [cytoplasm]

53. L-alanyl-L-leucine diffusion extracellular to periplasm
   L-alanyl-L-leucine [extracellular] <-> L-alanyl-L-leucine [periplasm]

54. L-alanyl-L-leucine transport via ABC system, periplasmatic
   L-alanyl-L-leucine [periplasm] + ATP [cytoplasm] + Water [cytoplasm] -> ADP [cytoplasm] + L-alanyl-L-leucine [cytoplasm] + proton [cytoplasm] + hydrogenphosphate [cytoplasm]

55. L-alanyl-L-threonine diffusion extracellular to periplasm
   L-alanyl-L-threonine [extracellular] <-> L-alanyl-L-threonine [periplasm]

56. L-alanyl-L-threonine transport via ABC system, periplasmatic
   L-alanyl-L-threonine [periplasm] + ATP [cytoplasm] + Water [cytoplasm] -> ADP [cytoplasm] + L-alanyl-L-threonine [cytoplasm] + proton [cytoplasm] + hydrogenphosphate [cytoplasm]

57. D-alanine diffusion extracellular to periplasm
   D-alanine [extracellular] <-> D-alanine [periplasm]

58. D-Alanine Transport via Proton Symport, periplasmatic
   D-alanine [periplasm] + proton [periplasm] <-> D-alanine [cytoplasm] + proton [cytoplasm]

59. L-alanine diffusion extracellular to periplasm
   L-alanine [extracellular] <-> L-alanine [periplasm]

60. L-Alanine Reversible Transport via Proton Symport, periplasmatic
   L-alanine [periplasm] + proton [periplasm] <-> L-alanine [cytoplasm] + proton [cytoplasm]

61. Allantoin diffusion extracellular to periplasm
   Allantoin [extracellular] <-> Allantoin [periplasm]

62. Allatoin transport in via proton symport, periplasmatic
   Allantoin [periplasm] + proton [periplasm] <-> Allantoin [cytoplasm] + proton [cytoplasm]

63. L-arabinose diffusion extracellular to periplasm
   L-arabinose [extracellular] <-> L-arabinose [periplasm]

64. L-arabinose transport via ABC system, periplasmatic, EC 3.6.3.17
   L-arabinose [periplasm] + ATP [cytoplasm] + Water [cytoplasm] -> ADP [cytoplasm] + L-arabinose [cytoplasm] + proton [cytoplasm] + hydrogenphosphate [cytoplasm]

65. Arbutin diffusion extracellular to periplasm
   Arbutin [extracellular] <-> Arbutin [periplasm]

66. arbutin transport via PEP:Pyr PTS, periplasmatic
   Arbutin [periplasm] + Phosphoenolpyruvate [cytoplasm] -> Arbutin 6-phosphate [cytoplasm] + Pyruvate [cytoplasm]

67. L-arginine diffusion extracellular to periplasm
   L-arginine [extracellular] <-> L-arginine [periplasm]

68. L-arginine transport via ABC system, periplasmatic, EC 3.6.3.21
   L-arginine [periplasm] + ATP [cytoplasm] + Water [cytoplasm] -> ADP [cytoplasm] + L-arginine [cytoplasm] + proton [cytoplasm] + hydrogenphosphate [cytoplasm]

69. Y+Lat2 Utilized Transport, periplasmatic
   L-arginine [periplasm] + Ornithine [cytoplasm] <-> L-arginine [cytoplasm] + Ornithine [periplasm]

70. ornithine transport via ABC system, periplasmatic, EC 3.6.3.21
   ATP [cytoplasm] + Water [cytoplasm] + Ornithine [periplasm] -> ADP [cytoplasm] + proton [cytoplasm] + Ornithine [cytoplasm] + hydrogenphosphate [cytoplasm]

71. Ornithine diffusion extracellular to periplasm
   Ornithine [extracellular] <-> Ornithine [periplasm]

72. arsenite diffusion extracellular to periplasm
   arsenite [extracellular] <-> arsenite [periplasm]

73. arsenite transport via diffusion, periplasmatic
   arsenite [periplasm] <-> arsenite [cytoplasm]

74. arsenate diffusion extracellular to periplasm
   arsenate [extracellular] <-> arsenate [periplasm]

75. Arsenate transport via permease, periplasmatic
   arsenate [periplasm] <-> arsenate [cytoplasm]

76. L-aspartate diffusion extracellular to periplasm
   L-aspartate [extracellular] <-> L-aspartate [periplasm]

77. L-aspartate transport via ABC system, periplasmatic, EC 3.6.3.21
   L-aspartate [periplasm] + ATP [cytoplasm] + Water [cytoplasm] -> ADP [cytoplasm] + L-aspartate [cytoplasm] + proton [cytoplasm] + hydrogenphosphate [cytoplasm]

78. Aspartate transport via proton symport (2 H) irreversible, periplasmatic
   L-aspartate [periplasm] + 2 proton [periplasm] -> L-aspartate [cytoplasm] + 2 proton [cytoplasm]

79. L-asparate transport via proton symport (3 H), periplasmatic
   L-aspartate [periplasm] + 3 proton [periplasm] -> L-aspartate [cytoplasm] + 3 proton [cytoplasm]

80. (R)-3-hydroxybutyrate diffusion extracellular to periplasm
   (R)-3-hydroxybutyrate [extracellular] <-> (R)-3-hydroxybutyrate [periplasm]

81. Transport of (R)-3-hydroxybutanoate [extraorganism-cytosol](passive), periplasmatic
   (R)-3-hydroxybutyrate [periplasm] <-> (R)-3-hydroxybutyrate [cytoplasm]

82. R 2 3 Butanediol diffusion extracellular to periplasm
   R R 2 3 Butanediol [extracellular] <-> R R 2 3 Butanediol [periplasm]

83. R R butanediol transport inout via diffusion reversible, periplasmatic
   R R 2 3 Butanediol [cytoplasm] <-> R R 2 3 Butanediol [periplasm]

84. butanesulfonate diffusion extracellular to periplasm
   butanesulfonate [extracellular] <-> butanesulfonate [periplasm]

85. butanesulfonate transport via ABC system, periplasmatic
   ATP [cytoplasm] + butanesulfonate [periplasm] + Water [cytoplasm] -> ADP [cytoplasm] + butanesulfonate [cytoplasm] + proton [cytoplasm] + hydrogenphosphate [cytoplasm]

86. Benzamide transport via proton symport, periplasm
   Benzamide [periplasm] + proton [periplasm] <-> Benzamide [cytoplasm] + proton [cytoplasm]

87. beta-glucuronidase reaction product export Benzoate, periplasmatic
   benzoate [cytoplasm] -> benzoate [periplasm]

88. benzoate diffusion extracellular to periplasm
   benzoate [extracellular] <-> benzoate [periplasm]

89. calcium(2+) diffusion extracellular to periplasm, EC 3.6.3.8
   calcium(2+) [extracellular] <-> calcium(2+) [periplasm]

90. Calcium transport via proton antiport, irreversible, periplasmatic
   calcium(2+) [periplasm] + proton [cytoplasm] -> calcium(2+) [cytoplasm] + proton [periplasm]

91. Cob(I)alamin diffusion extracellular to periplasm
   Cob(I)alamin [extracellular] <-> Cob(I)alamin [periplasm]

92. Cob(1)alamin transport via ABC system, periplasmatic, EC 3.6.3.33
   ATP [cytoplasm] + Cob(I)alamin [periplasm] + Water [cytoplasm] -> ADP [cytoplasm] + Cob(I)alamin [cytoplasm] + proton [cytoplasm] + hydrogenphosphate [cytoplasm]

93. Cobalamin secretion, periplasmatic
   Cob(I)alamin [cytoplasm] -> Cob(I)alamin [periplasm]

94. Cob(II)alamin diffusion extracellular to periplasm
   Cob(II)alamin [extracellular] <-> Cob(II)alamin [periplasm]

95. Cob(II)alamin transport via ABC system, periplasmatic
   ATP [cytoplasm] + Cob(II)alamin [periplasm] + Water [cytoplasm] -> ADP [cytoplasm] + Cob(II)alamin [cytoplasm] + proton [cytoplasm] + hydrogenphosphate [cytoplasm]

96. cadmium transport out via ABC system, periplasmatic
   ATP [cytoplasm] + Cadmium [cytoplasm] + Water [cytoplasm] -> ADP [cytoplasm] + Cadmium [periplasm] + proton [cytoplasm] + hydrogenphosphate [cytoplasm]

97. Cadmium diffusion extracellular to periplasm
   Cadmium [extracellular] <-> Cadmium [periplasm]

98. cellobiose diffusion extracellular to periplasm
   cellobiose [extracellular] <-> cellobiose [periplasm]

99. cellobiose transport via PEPPyr PTS, periplasmatic
   cellobiose [periplasm] + Phosphoenolpyruvate [cytoplasm] -> 6-Phospho-beta-D-glucosyl-(1,4)-D-glucose [cytoplasm] + Pyruvate [cytoplasm]

100. L-cysteinylglycine diffusion extracellular to periplasm
   L-cysteinylglycine [extracellular] <-> L-cysteinylglycine [periplasm]

101. L-cysteinylglycine transport via ABC system, periplasmatic
   ATP [cytoplasm] + L-cysteinylglycine [periplasm] + Water [cytoplasm] -> ADP [cytoplasm] + L-cysteinylglycine [cytoplasm] + proton [cytoplasm] + hydrogenphosphate [cytoplasm]

102. Choline diffusion extracellular to periplasm
   Choline [extracellular] <-> Choline [periplasm]

103. choline transport via proton symport, reversible, periplasmatic
   Choline [periplasm] + proton [periplasm] <-> Choline [cytoplasm] + proton [cytoplasm]

104. Citrate diffusion extracellular to periplasm
   Citrate [extracellular] <-> Citrate [periplasm]

105. citrate transport in via proton symport, periplasmatic
   Citrate [periplasm] + proton [periplasm] -> Citrate [cytoplasm] + proton [cytoplasm]

106. iron (III) dicitrate transport via ABC system, periplasmatic
   ATP [cytoplasm] + 2 Citrate [periplasm] + Fe3+ [periplasm] + Water [cytoplasm] -> ADP [cytoplasm] + 2 Citrate [cytoplasm] + Fe3+ [cytoplasm] + proton [cytoplasm] + hydrogenphosphate [cytoplasm]

107. Chloride diffusion extracellular to periplasm
   Chloride [extracellular] <-> Chloride [periplasm]

108. Major Facilitator(MFS) TCDB:2.A.1.14.6, periplasmatic
   Chloride [periplasm] <-> Chloride [cytoplasm]

109. carbon dioxide diffusion extracellular to periplasm
   Carbon dioxide [extracellular] <-> Carbon dioxide [periplasm]

110. CO2 Transporter via Diffusion, periplasmatic
   Carbon dioxide [periplasm] <-> Carbon dioxide [cytoplasm]

111. Co2+ diffusion extracellular to periplasm
   Co2+ [extracellular] <-> Co2+ [periplasm]

112. cobalt transport in/out via permease (no H+), periplasmatic
   Co2+ [cytoplasm] <-> Co2+ [periplasm]

113. cytosine diffusion extracellular to periplasm
   cytosine [extracellular] <-> cytosine [periplasm]

114. cytosine transport in via proton symport, periplasmatic
   cytosine [periplasm] + proton [periplasm] -> cytosine [cytoplasm] + proton [cytoplasm]

115. Cu2+ diffusion extracellular to periplasm
   Cu2+ [extracellular] <-> Cu2+ [periplasm]

116. Copper transport via ABC system, periplasmatic
   ATP [cytoplasm] + Cu2+ [periplasm] + Water [cytoplasm] -> ADP [cytoplasm] + Cu2+ [cytoplasm] + proton [cytoplasm] + hydrogenphosphate [cytoplasm]

117. Copper export via ATPase, periplasmatic
   ATP [cytoplasm] + Cu2+ [cytoplasm] + Water [cytoplasm] -> ADP [cytoplasm] + Cu2+ [periplasm] + proton [cytoplasm] + hydrogenphosphate [cytoplasm]

118. Cytidine diffusion extracellular to periplasm
   Cytidine [extracellular] <-> Cytidine [periplasm]

119. Cytidine Transport in via Proton Symport, Reversible, periplasmatic
   Cytidine [periplasm] + proton [periplasm] <-> Cytidine [cytoplasm] + proton [cytoplasm]

120. diacetyl transport out via proton antiport, periplasmatic
   Diacetyl [cytoplasm] + proton [periplasm] -> Diacetyl [periplasm] + proton [cytoplasm]

121. Diacetyl diffusion extracellular to periplasm
   Diacetyl [extracellular] <-> Diacetyl [periplasm]

122. 2-deoxyadenosine diffusion extracellular to periplasm
   2-deoxyadenosine [extracellular] <-> 2-deoxyadenosine [periplasm]

123. deoxyadenosine transport in via proton symport reversible, periplasmatic
   2-deoxyadenosine [periplasm] + proton [periplasm] <-> 2-deoxyadenosine [cytoplasm] + proton [cytoplasm]

124. Deoxycytidine diffusion extracellular to periplasm
   Deoxycytidine [extracellular] <-> Deoxycytidine [periplasm]

125. deoxycytidine transport in via proton symport reversible, periplasmatic
   Deoxycytidine [periplasm] + proton [periplasm] <-> Deoxycytidine [cytoplasm] + proton [cytoplasm]

126. Deoxyguanosine diffusion extracellular to periplasm
   Deoxyguanosine [extracellular] <-> Deoxyguanosine [periplasm]

127. deoxyguanosine transport in via proton symport, periplasmatic
   Deoxyguanosine [periplasm] + proton [periplasm] -> Deoxyguanosine [cytoplasm] + proton [cytoplasm]

128. 2,3-dihydroxicinnamic acid diffusion extracellular to periplasm
   2,3-dihydroxicinnamic acid [extracellular] <-> 2,3-dihydroxicinnamic acid [periplasm]

129. 2,3-dihydroxicinnamic acid transport in via proton symport reversible, periplasmatic
   2,3-dihydroxicinnamic acid [periplasm] + proton [periplasm] <-> 2,3-dihydroxicinnamic acid [cytoplasm] + proton [cytoplasm]

130. 3-(2,3-Dihydroxyphenyl)propanoate diffusion extracellular to periplasm
   3-(2,3-Dihydroxyphenyl)propanoate [extracellular] <-> 3-(2,3-Dihydroxyphenyl)propanoate [periplasm]

131. 3-(2,3-Dihydroxyphenyl)propanoate transport in via proton symport reversible, periplasmatic
   3-(2,3-Dihydroxyphenyl)propanoate [periplasm] + proton [periplasm] <-> 3-(2,3-Dihydroxyphenyl)propanoate [cytoplasm] + proton [cytoplasm]

132. Deoxyinosine diffusion extracellular to periplasm
   Deoxyinosine [extracellular] <-> Deoxyinosine [periplasm]

133. deoxyinosine transport in via proton symport, periplasmatic
   Deoxyinosine [periplasm] + proton [periplasm] -> Deoxyinosine [cytoplasm] + proton [cytoplasm]

134. 2-deoxy-D-ribose diffusion extracellular to periplasm
   2-deoxy-D-ribose [extracellular] <-> 2-deoxy-D-ribose [periplasm]

135. Deoxyribose transport via ABC system, periplasmatic
   ATP [cytoplasm] + 2-deoxy-D-ribose [periplasm] + Water [cytoplasm] -> ADP [cytoplasm] + 2-deoxy-D-ribose [cytoplasm] + proton [cytoplasm] + hydrogenphosphate [cytoplasm]

136. Deoxyuridine diffusion extracellular to periplasm
   Deoxyuridine [extracellular] <-> Deoxyuridine [periplasm]

137. deoxyuridine transport in via proton symport, periplasmatic
   Deoxyuridine [periplasm] + proton [periplasm] -> Deoxyuridine [cytoplasm] + proton [cytoplasm]

138. etha[c] diffusion extracellular to periplasm
   Ethanolamine [extracellular] <-> Ethanolamine [periplasm]

139. Ethanolamine transport in via proton symport, periplasmatic
   Ethanolamine [periplasm] + proton [periplasm] -> Ethanolamine [cytoplasm] + proton [cytoplasm]

140. ethanesulfonate diffusion extracellular to periplasm
   ethanesulfonate [extracellular] <-> ethanesulfonate [periplasm]

141. ethanesulfonate transport via ABC system, periplasmatic
   ATP [cytoplasm] + ethanesulfonate [periplasm] + Water [cytoplasm] -> ADP [cytoplasm] + ethanesulfonate [cytoplasm] + proton [cytoplasm] + hydrogenphosphate [cytoplasm]

142. ethanol diffusion extracellular to periplasm
   Ethanol [extracellular] <-> Ethanol [periplasm]

143. ethanol reversible transport via proton symport, periplasmatic
   Ethanol [periplasm] + proton [periplasm] <-> Ethanol [cytoplasm] + proton [cytoplasm]

144. formaldehyde diffusion extracellular to periplasm
   formaldehyde [extracellular] <-> formaldehyde [periplasm]

145. Free Diffusion, periplasmatic
   formaldehyde [periplasm] <-> formaldehyde [cytoplasm]

146. Fe2+ diffusion extracellular to periplasm
   Fe2+ [extracellular] <-> Fe2+ [periplasm]

147. iron (II) transport via ABC system, periplasmatic
   ATP [cytoplasm] + Fe2+ [periplasm] + Water [cytoplasm] -> ADP [cytoplasm] + Fe2+ [cytoplasm] + proton [cytoplasm] + hydrogenphosphate [cytoplasm]

148. Fe3+ diffusion extracellular to periplasm
   Fe3+ [extracellular] <-> Fe3+ [periplasm]

149. iron (III) transport via ABC system, periplasmatic, EC 3.6.3.30
   ATP [cytoplasm] + Fe3+ [periplasm] + Water [cytoplasm] -> ADP [cytoplasm] + Fe3+ [cytoplasm] + proton [cytoplasm] + hydrogenphosphate [cytoplasm]

150. iron III transport, periplasmatic
   Fe3+ [periplasm] -> Fe3+ [cytoplasm]

151. Ferrichrome diffusion extracellular to periplasm
   Ferrichrome [extracellular] <-> Ferrichrome [periplasm]

152. Ferrichrome transport via ABC module, periplasmatic, EC 3.6.3.34
   ATP [cytoplasm] + Ferrichrome [periplasm] + Water [cytoplasm] -> ADP [cytoplasm] + Ferrichrome [cytoplasm] + proton [cytoplasm] + hydrogenphosphate [cytoplasm]

153. Formate diffusion extracellular to periplasm
   Formate [extracellular] <-> Formate [periplasm]

154. formate transport in via proton symport, periplasmatic
   Formate [periplasm] + proton [periplasm] <-> Formate [cytoplasm] + proton [cytoplasm]

155. D-Fructose diffusion extracellular to periplasm
   D-Fructose [extracellular] <-> D-Fructose [periplasm]

156. D-fructose transport via PEP:Pyr PTS, periplasmatic
   D-Fructose [periplasm] + Phosphoenolpyruvate [cytoplasm] -> D-Fructose 1-phosphate [cytoplasm] + Pyruvate [cytoplasm]

157. Transport of D-Fructose via Uniport, periplasmatic
   D-Fructose [periplasm] <-> D-Fructose [cytoplasm]

158. L-Fucose 1-phosphate diffusion extracellular to periplasm
   L-Fucose 1-phosphate [extracellular] <-> L-Fucose 1-phosphate [periplasm]

159. Fucose 1-phosphate transport via phosphate antiport, periplasmatic
   L-Fucose 1-phosphate [periplasm] + 2 hydrogenphosphate [cytoplasm] <-> L-Fucose 1-phosphate [cytoplasm] + 2 hydrogenphosphate [periplasm]

160. L-fucose diffusion extracellular to periplasm
   L-fucose [extracellular] <-> L-fucose [periplasm]

161. L-fucose transport via proton symport (2 per proton), periplasmatic
   2 L-fucose [periplasm] + proton [periplasm] <-> 2 L-fucose [cytoplasm] + proton [cytoplasm]

162. Fumarate diffusion extracellular to periplasm
   Fumarate [extracellular] <-> Fumarate [periplasm]

163. Fumarate transport via proton symport (2 H), periplasmatic
   Fumarate [periplasm] + 2 proton [periplasm] -> Fumarate [cytoplasm] + 2 proton [cytoplasm]

164. Fumarate transport via diffusion, periplasmatic
   Fumarate [cytoplasm] <-> Fumarate [periplasm]

165. D-Glucose 6-phosphate diffusion extracellular to periplasm
   D-Glucose 6-phosphate [extracellular] <-> D-Glucose 6-phosphate [periplasm]

166. Glucose-6-phosphate transport via phosphate antiport, periplasmatic
   D-Glucose 6-phosphate [periplasm] + 2 hydrogenphosphate [cytoplasm] -> D-Glucose 6-phosphate [cytoplasm] + 2 hydrogenphosphate [periplasm]

167. D-Galactonate diffusion extracellular to periplasm
   D-Galactonate [extracellular] <-> D-Galactonate [periplasm]

168. D-galactonate transport via proton symport, reversible, periplasmatic
   D-Galactonate [periplasm] + proton [periplasm] <-> D-Galactonate [cytoplasm] + proton [cytoplasm]

169. D-Galactarate diffusion extracellular to periplasm
   D-Galactarate [extracellular] <-> D-Galactarate [periplasm]

170. galactarate transport in via proton symport, periplasmatic
   D-Galactarate [periplasm] + proton [periplasm] <-> D-Galactarate [cytoplasm] + proton [cytoplasm]

171. galactitol diffusion extracellular to periplasm
   galactitol [extracellular] <-> galactitol [periplasm]

172. Galactitol transport via PEP:Pyr PTS, periplasmatic
   galactitol [periplasm] + Phosphoenolpyruvate [cytoplasm] -> Galactitol 1-phosphate [cytoplasm] + Pyruvate [cytoplasm]

173. galacturonate transport in via proton symport, periplasmatic
   D-Galacturonate [cytoplasm] + proton [cytoplasm] <-> D-Galacturonate [periplasm] + proton [periplasm]

174. D-Galacturonate diffusion extracellular to periplasm
   D-Galacturonate [extracellular] <-> D-Galacturonate [periplasm]

175. D-Galactose diffusion extracellular to periplasm
   D-Galactose [extracellular] <-> D-Galactose [periplasm]

176. D-galactose transport via ABC system, periplasmatic, EC 3.6.3.17
   ATP [cytoplasm] + D-Galactose [periplasm] + Water [cytoplasm] -> ADP [cytoplasm] + D-Galactose [cytoplasm] + proton [cytoplasm] + hydrogenphosphate [cytoplasm]

177. D-Galactose Transport via Proton Symport, periplasmatic
   D-Galactose [periplasm] + 2 proton [periplasm] <-> D-Galactose [cytoplasm] + 2 proton [cytoplasm]

178. D-Glucosamine diffusion extracellular to periplasm
   D-Glucosamine [extracellular] <-> D-Glucosamine [periplasm]

179. D-glucosamine transport via PEP:Pyr PTS, periplasmatic
   D-Glucosamine [periplasm] + Phosphoenolpyruvate [cytoplasm] -> D-Glucosamine 6-phosphate [cytoplasm] + Pyruvate [cytoplasm]

180. glycolaldehyde diffusion extracellular to periplasm
   glycolaldehyde [extracellular] <-> glycolaldehyde [periplasm]

181. Glycoaldehydye reversible transport, periplasmatic
   glycolaldehyde [periplasm] <-> glycolaldehyde [cytoplasm]

182. D-gluconate diffusion extracellular to periplasm
   D-gluconate [extracellular] <-> D-gluconate [periplasm]

183. D-gluconate transport via proton symport, reversible, periplasmatic
   D-gluconate [periplasm] + proton [periplasm] <-> D-gluconate [cytoplasm] + proton [cytoplasm]

184. D-glucarate(2-) diffusion extracellular to periplasm
   D-glucarate(2-) [extracellular] <-> D-glucarate(2-) [periplasm]

185. glucarate transport in via proton symport, periplasmatic
   D-glucarate(2-) [periplasm] + proton [periplasm] <-> D-glucarate(2-) [cytoplasm] + proton [cytoplasm]

186. D-glucuronate diffusion extracellular to periplasm
   D-glucuronate [extracellular] <-> D-glucuronate [periplasm]

187. glucuronate transport in via proton symport, periplasmatic
   D-glucuronate [periplasm] + proton [periplasm] <-> D-glucuronate [cytoplasm] + proton [cytoplasm]

188. D-glucose diffusion extracellular to periplasm
   D-glucose [extracellular] <-> D-glucose [periplasm]

189. D-glucose transport via ABC system, periplasmatic, EC 3.6.3.17
   ATP [cytoplasm] + D-glucose [periplasm] + Water [cytoplasm] -> ADP [cytoplasm] + D-glucose [cytoplasm] + proton [cytoplasm] + hydrogenphosphate [cytoplasm]

190. D-glucose transport via PEP:Pyr PTS, periplasmatic
   D-glucose [periplasm] + Phosphoenolpyruvate [cytoplasm] -> D-Glucose 6-phosphate [cytoplasm] + Pyruvate [cytoplasm]

191. D-glucose transport in via proton symport, periplasmatic
   D-glucose [periplasm] + proton [periplasm] -> D-glucose [cytoplasm] + proton [cytoplasm]

192. L-glutamine diffusion extracellular to periplasm
   L-glutamine [extracellular] <-> L-glutamine [periplasm]

193. L-glutamine transport via ABC system, periplasmatic, EC 3.6.3.21
   ATP [cytoplasm] + L-glutamine [periplasm] + Water [cytoplasm] -> ADP [cytoplasm] + L-glutamine [cytoplasm] + proton [cytoplasm] + hydrogenphosphate [cytoplasm]

194. L-glutamate diffusion extracellular to periplasm
   L-glutamate [extracellular] <-> L-glutamate [periplasm]

195. L-glutamate transport via ABC system, periplasmatic, EC 3.6.3.21
   ATP [cytoplasm] + L-glutamate [periplasm] + Water [cytoplasm] -> ADP [cytoplasm] + L-glutamate [cytoplasm] + proton [cytoplasm] + hydrogenphosphate [cytoplasm]

196. L-glutamate transport via proton symport, reversible, periplasmatic
   L-glutamate [periplasm] + proton [periplasm] <-> L-glutamate [cytoplasm] + proton [cytoplasm]

197. Major Facilitator (Mfs) Tcdb:2.A.18.6.3, periplasmatic
   L-glutamate [periplasm] + Sodium [periplasm] -> L-glutamate [cytoplasm] + Sodium [cytoplasm]

198. Glycyl-L-asparagine diffusion extracellular to periplasm
   Glycyl-L-asparagine [extracellular] <-> Glycyl-L-asparagine [periplasm]

199. Glycyl-L-asparagine transport via ABC system, periplasmatic
   ATP [cytoplasm] + Glycyl-L-asparagine [periplasm] + Water [cytoplasm] -> ADP [cytoplasm] + Glycyl-L-asparagine [cytoplasm] + proton [cytoplasm] + hydrogenphosphate [cytoplasm]

200. Glycyl-L-aspartate diffusion extracellular to periplasm
   Glycyl-L-aspartate [extracellular] <-> Glycyl-L-aspartate [periplasm]

201. Glycyl-L-aspartate transport via ABC system, periplasmatic
   ATP [cytoplasm] + Glycyl-L-aspartate [periplasm] + Water [cytoplasm] -> ADP [cytoplasm] + Glycyl-L-aspartate [cytoplasm] + proton [cytoplasm] + hydrogenphosphate [cytoplasm]

202. glycine betaine diffusion extracellular to periplasm
   glycine betaine [extracellular] <-> glycine betaine [periplasm]

203. Glycine betaine transport via ABC system, periplasmatic
   ATP [cytoplasm] + glycine betaine [periplasm] + Water [cytoplasm] -> ADP [cytoplasm] + glycine betaine [cytoplasm] + proton [cytoplasm] + hydrogenphosphate [cytoplasm]

204. Glycine betaine transport via proton symport, reversible, periplasmatic
   glycine betaine [periplasm] + proton [periplasm] <-> glycine betaine [cytoplasm] + proton [cytoplasm]

205. Glycerol 3-phosphate diffusion extracellular to periplasm
   Glycerol 3-phosphate [extracellular] <-> Glycerol 3-phosphate [periplasm]

206. sn-Glycerol 3-phosphate transport via ABC system, periplasmatic, EC 3.6.3.20
   ATP [cytoplasm] + Glycerol 3-phosphate [periplasm] + Water [cytoplasm] -> ADP [cytoplasm] + Glycerol 3-phosphate [cytoplasm] + proton [cytoplasm] + hydrogenphosphate [cytoplasm]

207. glycerol-3-phosphate transport in via proton symport irreversible, periplasmatic
   Glycerol 3-phosphate [periplasm] + proton [periplasm] -> Glycerol 3-phosphate [cytoplasm] + proton [cytoplasm]

208. Gly-Cys diffusion extracellular to periplasm
   Gly-Cys [extracellular] <-> Gly-Cys [periplasm]

209. Gly-Cys ABC transporter, periplasmatic
   ATP [cytoplasm] + Gly-Cys [periplasm] + Water [cytoplasm] -> ADP [cytoplasm] + Gly-Cys [cytoplasm] + proton [cytoplasm] + hydrogenphosphate [cytoplasm]

210. Glycerol diffusion extracellular to periplasm
   Glycerol [extracellular] <-> Glycerol [periplasm]

211. Glycerol Transport via Channel, periplasmatic
   Glycerol [cytoplasm] <-> Glycerol [periplasm]

212. Glycyl-L-glutamine diffusion extracellular to periplasm
   Glycyl-L-glutamine [extracellular] <-> Glycyl-L-glutamine [periplasm]

213. Glycyl-L-glutamine transport via ABC system, periplasmatic
   ATP [cytoplasm] + Glycyl-L-glutamine [periplasm] + Water [cytoplasm] -> ADP [cytoplasm] + Glycyl-L-glutamine [cytoplasm] + proton [cytoplasm] + hydrogenphosphate [cytoplasm]

214. Glycyl-L-glutamate diffusion extracellular to periplasm
   Glycyl-L-glutamate [extracellular] <-> Glycyl-L-glutamate [periplasm]

215. Glycyl-L-glutamate transport via ABC system, periplasmatic
   ATP [cytoplasm] + Glycyl-L-glutamate [periplasm] + Water [cytoplasm] -> ADP [cytoplasm] + Glycyl-L-glutamate [cytoplasm] + proton [cytoplasm] + hydrogenphosphate [cytoplasm]

216. Glycylleucine diffusion extracellular to periplasm
   Glycylleucine [extracellular] <-> Glycylleucine [periplasm]

217. Transport of Glycylleucine by the Apical Pept1 Amino Acid Transporters, periplasmatic
   Glycylleucine [periplasm] + proton [periplasm] -> Glycylleucine [cytoplasm] + proton [cytoplasm]

218. Glycyl-L-methionine diffusion extracellular to periplasm
   Glycyl-L-methionine [extracellular] <-> Glycyl-L-methionine [periplasm]

219. Glycyl-L-methionine transport via ABC system, periplasmatic
   ATP [cytoplasm] + Glycyl-L-methionine [periplasm] + Water [cytoplasm] -> ADP [cytoplasm] + Glycyl-L-methionine [cytoplasm] + proton [cytoplasm] + hydrogenphosphate [cytoplasm]

220. Glycylphenylalanine diffusion extracellular to periplasm
   Glycylphenylalanine [extracellular] <-> Glycylphenylalanine [periplasm]

221. Glycyl-L-phenylalanine transport via ABC system, periplasmatic
   ATP [cytoplasm] + Glycylphenylalanine [periplasm] + Water [cytoplasm] -> ADP [cytoplasm] + Glycylphenylalanine [cytoplasm] + proton [cytoplasm] + hydrogenphosphate [cytoplasm]